L-leucine biosynthesis in Halobacillus salinus

Class: Amino-acid biosynthesis. Proteins placed by automatic annotation (unreviewed entries).

Sub-pathway: L-leucine from 3-methyl-2-oxobutanoate
Step 1 of 4: 2-isopropylmalate synthase (EC 2.3.3.13). Genes: leuA (E4663_09305, A0A4Z0H624)
  3-methyl-2-oxobutanoate + acetyl-CoA + H2O = (2S)-2-isopropylmalate + CoA + H(+) [RHEA:21524]
Step 2 of 4: 3-isopropylmalate dehydratase (EC 4.2.1.33). Genes: leuC (E4663_09295, A0A4Z0H5R0), leuD (E4663_09290, A0A4Z0H8A4)
  (2R,3S)-3-isopropylmalate = (2S)-2-isopropylmalate [RHEA:32287]
Step 3 of 4: 3-isopropylmalate dehydrogenase (EC 1.1.1.85). Genes: leuB (E4663_09300, A0A4Z0H417)
  (2R,3S)-3-isopropylmalate + NAD(+) = 4-methyl-2-oxopentanoate + CO2 + NADH [RHEA:32271]
Step 4 of 4: branched-chain-amino-acid transaminase (EC 2.6.1.42). Genes: ilvE (E4663_18420, A0A4Z0GV72), E4663_12160 (A0A4Z0GYG4)
  L-leucine + 2-oxoglutarate = 4-methyl-2-oxopentanoate + L-glutamate [RHEA:18321]
  L-isoleucine + 2-oxoglutarate = (S)-3-methyl-2-oxopentanoate + L-glutamate [RHEA:24801]
  L-valine + 2-oxoglutarate = 3-methyl-2-oxobutanoate + L-glutamate [RHEA:24813]
Step 4 of 4: branched-chain-amino-acid transaminase (EC 2.6.1.42). Genes: ilvE (E4663_09325, A0A4Z0H435)
  L-isoleucine + 2-oxoglutarate = (S)-3-methyl-2-oxopentanoate + L-glutamate [RHEA:24801]
  L-leucine + 2-oxoglutarate = 4-methyl-2-oxopentanoate + L-glutamate [RHEA:18321]
  L-valine + 2-oxoglutarate = 3-methyl-2-oxobutanoate + L-glutamate [RHEA:24813]
